Fatty Acid Metabolism in Porphyrobacter neustonensis DSM 9434
Subsystem of EMBL GEMs Porphyrobacter neustonensis DSM 9434, a genome-scale metabolic model of Porphyrobacter neustonensis DSM 9434. It holds 5 reactions and 1 gene.
The model file names no subsystems; reactions are grouped by the subsystem or pathway that their identifiers have in BiGG, VMH, KEGG or MetaCyc, so a group may be only a fragment of its pathway.

1. FAO11
   ATP + 8 CoA + 6 FAD + 7 H2O + Hexadecenoate (n-C16:1) + 7 NAD+ => 8 Acetyl-CoA + AMP + 6 FADH2 + 7 H+ + 7 NADH + Diphosphate  (cytosol)

2. Fatty acid synthase  n C140, EC 2.3.1.85
   Dodecanoate (n-C12:0) + 3 H+ + Malonyl-CoA + 2 NADPH => CO2 + CoA + H2O + 2 NADP+ + Tetradecanoate (n-C14:0)  (cytosol)
   Genes: WP_068353221.1

3. PLIPA1E160, EC 3.1.1.32
   H2O + Phosphatidylethanolamine (dihexadecanoyl, n-C16:0) => 2-Acyl-sn-glycero-3-phosphoethanolamine (n-C16:0) + H+ + Hexadecanoate (n-C16:0)  (cytosol)

4. PLIPA1E180, EC 3.1.1.32
   H2O + Phosphatidylethanolamine (dioctadecanoyl, n-C18:0) => 2-Acyl-sn-glycero-3-phosphoethanolamine (n-C18:0) + H+ + Octadecanoate (n-C18:0)  (cytosol)

5. FAS200
   3 H+ + Malonyl-CoA + 2 NADPH + Octadecanoate (n-C18:0) => CO2 + CoA + H2O + 2 NADP+ + Arachidic acid  (cytosol)